1,6-anhydro-N-acetylmuramate degradation in Paracoccus sulfuroxidans

Class: Amino-sugar metabolism. Proteins placed by automatic annotation (unreviewed entries).

Member: anhydro-N-acetylmuramic acid kinase (EC 2.7.1.170). Genes: anmK (IQ24_03626, A0A562NBG5)
  1,6-anhydro-N-acetyl-beta-muramate + ATP + H2O = N-acetyl-D-muramate 6-phosphate + ADP + H(+) [RHEA:24952]
